EMBL GEMs Methylotenera mobilis JLW8, a genome-scale metabolic model of Methylotenera mobilis JLW8: subsystems with one or two reactions
The model file names no subsystems; reactions are grouped by the subsystem or pathway that their identifiers have in BiGG, VMH, KEGG or MetaCyc, so a group may be only a fragment of its pathway.

Urea cycle and metabolism of amino groups
- 4-Aminobutanal + H2O + NADP+ => 4-Aminobutanoate + 2 H+ + NADPH in the cytosol. 4-Aminobutyraldehyde:NAD+ oxidoreductase (EC 1.2.1.3), encoded by WP_015831738.1.

Aminosugars metabolism
- N-Acetyl-D-glucosamine 6-phosphate <=> N-Acetyl-D-glucosamine 1-phosphate in the cytosol. Phosphoacetylglucosamine mutase (EC 5.4.2.3), no gene assigned.

Propanoate metabolism
- ATP + CoA + Propionate (n-C3:0) => AMP + Propanoyl-CoA + Diphosphate in the cytosol. Acetyl-CoA synthase (propionate) (EC 6.2.1.17), encoded by WP_015831710.1.

Nucleotides and nucleic acids
- ATP + Deoxycytidine => ADP + DCMP + H+ in the cytosol. Deoxycytidine kinase (EC 2.7.1.145, 2.7.1.213, 2.7.1.74), no gene assigned.
- ATP + Deoxyinosine => ADP + DIMP in the cytosol. Deoxyinosine kinase, encoded by WP_015832823.1.

Purine synthesis
- Adenosine + GTP => AMP + GDP + H+ in the cytosol. Adenosine kinase, encoded by WP_015831438.1.
- Adenosine + DGTP => AMP + DGDP + H+ in the cytosol. Adenosine kinase, encoded by WP_015831438.1.

Coenzymes and prosthetic groups
- 5-amino-1-(5-phospho-D-ribosyl)imidazole + H2O => 4-Amino-5-hydroxymethyl-2-methylpyrimidine + Glycolaldehyde + 0.5 O2 + Phosphate in the cytosol. 4 amino 5 hydroxymethyl 2 methylpyrimidine synthetase, encoded by WP_012777403.1.

Purine metabolism (De novo)
- 5-amino-1-(5-phospho-D-ribosyl)imidazole + ATP + CO2 + H2O => 5-amino-1-(5-phospho-D-ribosyl)imidazole-4-carboxylate + ADP + 2 H+ + Phosphate in the cytosol. Phosphoribosylaminoimidazole carboxylase  ATP dependent, encoded by WP_041928521.1 and WP_049764464.1.

Amino Acid Metabolism
- L-Alanine + H2O + NAD+ => H+ + NADH + Ammonium + Pyruvate in the cytosol. L-alanine dehydrogenase (EC 1.4.1.1), encoded by WP_015832362.1.
- N2-Acetyl-L-ornithine + L-Glutamate <=> N-Acetyl-L-glutamate + Ornithine in the cytosol. Ornithine transacetylase (EC 2.3.1.35), encoded by WP_015831459.1.

Glycerolipid metabolism
- D-Glyceraldehyde + H+ + NADPH => Glycerol + NADP+ in the cytosol. Alcohol dehydrogenase  glycerol  NADP (EC 1.1.1.72), encoded by WP_015831378.1.
- D-Glyceraldehyde + H2O + NAD+ => (R)-Glycerate + 2 H+ + NADH in the cytosol. D-Glyceraldehyde dehydrogenase (EC 1.2.1.3), encoded by WP_015831738.1.

Redox Metabolism
- Hydrogen peroxide + Methanol => Formaldehyde + 2 H2O in the cytosol. Peroxidase (multiple substrates) (EC 1.11.1.7), encoded by WP_012777517.1.
- Formaldehyde + H2O + NAD+ => Formate + 2 H+ + NADH in the cytosol. Aldehyde dehydrogenase  formaldehyde  NAD (EC 1.2.1.46), encoded by WP_015832752.1.

Carbohydrates and related molecules
- H2O + NAD+ + Hexanal => 2 H+ + Hexanoate (n-C6:0) + NADH in the cytosol. Aldehyde dehydrogenase  hexanal  NAD (EC 1.2.1.3, 1.2.1.36, 1.2.1.48), no gene assigned.

Transport, ABC system
- ATP [cytosol] + H2O [cytosol] + Choline sulfate [periplasm] => ADP [cytosol] + H+ [cytosol] + Phosphate [cytosol] + Choline sulfate [cytosol]. Choline sulfate ABC transporter, no gene assigned.

Alternate Carbon and Nitrogen source, Amines and Polyamines Metabolism
- H2O + Choline sulfate => Choline + H+ + Sulfate in the cytosol. CHOLINE-SULFATASE-RXN (EC 3.1.6.6), encoded by WP_015832652.1.

Purine metabolism
- ATP + Deoxyadenosine => ADP + DAMP + H+ in the cytosol. Deoxyadenosine kinase (EC 2.7.1.76), no gene assigned.
- ATP + Deoxyguanosine => ADP + DGMP + H+ in the cytosol. Deoxyguanosine kinase (EC 2.7.1.113, 2.7.1.145, 2.7.1.74), encoded by WP_015832823.1.

Other Amino Acid Metabolism
- D-Alanine + H2O + O2 => Hydrogen peroxide + Ammonium + Pyruvate in the cytosol. D amino acid oxidase (EC 1.4.3.3), encoded by WP_015833108.1.

Pyrimidine metabolism
- CTP + H+ + H2O => Ammonium + UTP in the cytosol. DCTP deaminase (EC 3.5.4.13), encoded by WP_015832467.1.

Riboflavin metabolism
- GTP + 3 H2O => Formate + 2 H+ + Diphosphate + 2 5 Diamino 6 hydroxy 4 5 phosphoribosylamino pyrimidine in the cytosol. GTP cyclohydrolase II, encoded by WP_015831586.1.
- H+ + H2O + 2 5 Diamino 6 hydroxy 4 5 phosphoribosylamino pyrimidine => 5-Amino-6-(5'-phosphoribosylamino)uracil + Ammonium in the cytosol. Diaminohydroxyphosphoribosylaminopyrimidine deaminase, encoded by WP_041928561.1.

Fatty Acid Degradation
- ATP + CoA + Tetradecanoate (n-C14:0) => AMP + Diphosphate + Tetradecanoyl-CoA (n-C14:0CoA) in the cytosol. Fatty acid  CoA ligase  tetradecanoate, encoded by WP_015831710.1.

Methane metabolism
- Formate + NAD+ => CO2 + NADH in the cytosol. Formate dehydrogenase (EC 1.2.1.2), encoded by (WP_015831417.1 and WP_015832969.1) or (WP_015832884.1 and WP_015832969.1) or (WP_015832968.1 and WP_015832970.1 and WP_015832971.1 and WP_015832972.1).

Energy Metabolism
- 2 Fe3+ [extracellular space] + Ubiquinol [cytosol] => 2 Fe2+ [extracellular space] + 2 H+ [extracellular space] + Ubiquinone [cytosol]. Quinon:iron(III) oxidoreductase, no gene assigned.
- 3 H+ [cytosol] + NADH [cytosol] + Ubiquinone [cytosol] => NAD+ [cytosol] + 2 H+ [extracellular space] + Ubiquinol [cytosol]. NADH dehydrogenase, encoded by WP_015832540.1.

Membrane bioenergetics
- FMN + H+ + NADPH => NADP+ + Flavin mononucleotide reduced in the cytosol. FMN reductase  NADPH dependent, encoded by WP_015832348.1.

Calvin cycle/Pentose phosphate pathway
- (R)-S-Lactoylglutathione <=> Reduced glutathione + Methylglyoxal in the cytosol. Glyoxalase I; Ni-dependent (EC 4.4.1.5), encoded by WP_015832685.1.

Glutathione metabolism
- 2 Reduced glutathione + Hydrogen peroxide => Oxidized glutathione + 2 H2O in the cytosol. Glutathione peridoxase (EC 1.11.1.9), encoded by WP_015832291.1.
- Reduced glutathione + H2O => Cys-Gly + L-Glutamate in the cytosol. Glutathione hydralase (periplasmic) (EC 3.4.19, 3.4.19.13), no gene assigned.

Butanoate metabolism
- CO2 + H2O <=> H+ + Bicarbonate in the cytosol. HCO3 equilibration reaction (EC 4.2.1.1), encoded by WP_015832618.1 or WP_015832619.1 (can also be spontaneous).

ICIT transport
- H+ [extracellular space] + Isocitrate [extracellular space] <=> H+ [cytosol] + Isocitrate [cytosol]. Isocitrate transport inout via proton symport, no gene assigned.

Central Metabolism
- Myo-Inositol + NAD+ => H+ + NADH + 2-Inosose in the cytosol. Inositol 2-dehydrogenase (EC 1.1.1.18), no gene assigned.

Anaplerotic Pathway
- Menaquinol 8 + 2 Pyruvate + Dihydrolipoyl carrier protein LarG <=> 2 D-Lactate + Menaquinone 8 + Lipoyl carrier protein LarG in the cytosol. Lactate dehydrogenase, no gene assigned.

Glycine, serine and threonine metabolism
- NAD+ + Dihydrolipoyl carrier protein LarG => H+ + NADH + Lipoyl carrier protein LarG in the cytosol. Dihydrolipoamide dehydrogenase, no gene assigned.
- L-Serine => H+ + Pyruvate + Ammonia in the cytosol. SER AL (EC 4.3.1.19), encoded by WP_012777653.1.

Starch and sucrose metabolism
- H2O + Maltose => 2 D-Glucose in the cytosol. Alpha glucosidase (EC 3.2.1.20), encoded by WP_015831777.1.

Polyprenyl Metabolism
- 2-C-methyl-D-erythritol 2,4-cyclodiphosphate + H+ => 1-hydroxy-2-methyl-2-(E)-butenyl 4-diphosphate + H2O in the cytosol. 2C-methyl-D-erythritol 2,4 cyclodiphosphate dehydratase, encoded by WP_015831812.1.

1 2 Propanediol Catabolism
- CoA + NAD+ + Propanal <=> H+ + NADH + Propanoyl-CoA in the cytosol. Methylmalonate-semialdehyde dehydrogenase (propanol) (EC 1.2.1.87), no gene assigned.

Other
- H+ + Ammonia <=> Ammonium in the cytosol. Ammomnium proton dissociation, spontaneous (no gene).

Biomass and maintenance functions
- ATP + H2O => ADP + H+ + Phosphate in the cytosol. Nucleoside-triphosphatase (ATP) (EC 3.6.4.9), encoded by WP_015832616.1 or WP_015832639.1 or WP_041928745.1.
- ATP + H2O => ADP + H+ + Phosphate in the cytosol. ATP maintenance requirement (EC 3.6.1.15, 3.6.1.3, 3.6.1.5), spontaneous (no gene).

TCA cycle
- ATP + Bicarbonate + Pyruvate => ADP + H+ + Oxaloacetate + Phosphate in the cytosol. Pyruvate carboxylase (EC 6.4.1.1), encoded by WP_015832090.1.
- NAD+ + Dihydrolipoamide => H+ + NADH + Lipoamide in the cytosol. Pyruvate dehydrogenase (dihydrolipoamide dehydrogenase) reversible (EC 1.8.1.4), no gene assigned.

Gluconeogenesis
- H+ + Pyruvate + Lipoamide => CO2 + S-Acetyldihydrolipoamide in the cytosol. Pyruvate dehydrogenase (lipoamide) (EC 1.2.4.1), encoded by WP_015831600.1.
- CoA + S-Acetyldihydrolipoamide <=> Acetyl-CoA + Dihydrolipoamide in the cytosol. Pyruvate dehydrogenase (dihydrolipoamide) reversible (EC 2.3.1.12), encoded by WP_015831601.1.

Respiration
- ATP + Diphosphate => ADP + Inorganic triphosphate in the cytosol. Polyphosphate kinase, encoded by WP_015831772.1 or WP_015832564.1.
- ATP + Phosphate => ADP + Diphosphate in the cytosol. Polyphosphate kinase, encoded by WP_015831772.1.

Putative Transporters
- H+ [extracellular space] + Phenylpropanoate [extracellular space] <=> H+ [cytosol] + Phenylpropanoate [cytosol]. 3-phenylpropionate transport via proton symport, reversible, encoded by WP_015831548.1.

Pentose and glucuronate interconversions
- ATP + D-Ribulose => ADP + H+ + D-Ribulose 5-phosphate in the cytosol. RBK Dr (EC 2.7.1.16, 2.7.1.47), no gene assigned.

Oxidoreduction of electron transfer metabolites
- H+ + NADPH + Succinyl-CoA <=> CoA + NADP+ + Succinic semialdehyde in the cytosol. Succinyl-coA reductase (NADPH) (EC 1.2.1.76), no gene assigned.

Sulfur Cysteine and methionine metabolism
- 8 H+ + Sulfite + 6 Reduced ferredoxin => 3 H2O + Hydrogen sulfide + 6 Oxidized ferredoxin in the cytosol. Ferredoxin-sulfite reductase (EC 1.8.7.1), no gene assigned.

Cofactor and Prosthetic Group Metabolism
- Hydrogen peroxide + Reduced thioredoxin => 2 H2O + Oxidized thioredoxin in the cytosol. Hydrogen peroxide reductase (thioredoxin) (EC 1.11.1.16), encoded by (WP_015831682.1 and WP_015832188.1) or (WP_015832188.1 and WP_015832964.1).

Tryptophan metabolism
- 2-Oxoglutarate + L-Tryptophan <=> L-Glutamate + Indolepyruvate in the cytosol. Tryptophan transaminase (EC 2.6.1.27), encoded by WP_015831415.1 or WP_041928528.1.